Organism: Spirodela polyrhiza
Source: MapMan bin assignment (MapMan store resource 545)

Genes assigned to this bin (3):
- spipo0g0120700
- spipo15g0009300
- spipo21g0023200

MapMan bin: Multi-process regulation > phosphatidylinositol and inositol phosphate system > biosynthesis > phosphatidylinositol kinase activities > phosphatidylinositol 4-kinase complex > component HYC
Identifier: 27.6.1.4.3.3
Parent bin: Multi-process regulation > phosphatidylinositol and inositol phosphate system > biosynthesis > phosphatidylinositol kinase activities > phosphatidylinositol 4-kinase complex
